Organism: Pseudoalteromonas rubra. Proteins placed by automatic annotation (unreviewed entries).

Sub-pathway: protoheme from protoporphyrin-IX
Step 1 of 1: protoporphyrin ferrochelatase (EC 4.98.1.1); coproporphyrin ferrochelatase (EC 4.99.1.9). Genes: hemH (TW77_11935, A0A0F4QMR9)
  heme b + 2 H(+) = protoporphyrin IX + Fe(2+) [RHEA:22584]
  Fe-coproporphyrin III + 2 H(+) = coproporphyrin III + Fe(2+) [RHEA:49572]

Pathway: protoheme biosynthesis (porphyrin-containing compound metabolism) in Pseudoalteromonas rubra.
